EMBL GEMs Vitreoscilla filiformis ATCC 15551: Transport, Inner Membrane
Organism: Vitreoscilla filiformis ATCC 15551
125 reactions and 67 genes.
The model file names no subsystems; reactions are grouped by the subsystem or pathway that their identifiers have in BiGG, VMH, KEGG or MetaCyc, so a group may be only a fragment of its pathway.

- 1,2-Diacyl-sn-glycerol (dihexadec-9-enoyl, n-C16:1) [periplasm] → 1,2-Diacyl-sn-glycerol (dihexadec-9-enoyl, n-C16:1) [cytosol]. 1,2 diacylglycerol transport via flipping (periplasm to cytoplasm, n-C16:1), no gene assigned.
- 2-Acyl-sn-glycero-3-phosphoethanolamine (n-C12:0) [periplasm] → 2-Acyl-sn-glycero-3-phosphoethanolamine (n-C12:0) [cytosol]. 2-Acyl-sn-glycero-3-phosphoethanolamine (n-C12:0) transporter via facilitated diffusion (periplasm), no gene assigned.
- 2-Acyl-sn-glycero-3-phosphoethanolamine (n-C14:0) [periplasm] → 2-Acyl-sn-glycero-3-phosphoethanolamine (n-C14:0) [cytosol]. 2-Acyl-sn-glycero-3-phosphoethanolamine (n-C14:0) transporter via facilitated diffusion (periplasm), no gene assigned.
- 2-Acyl-sn-glycero-3-phosphoethanolamine (n-C14:1) [periplasm] → 2-Acyl-sn-glycero-3-phosphoethanolamine (n-C14:1) [cytosol]. 2-Acyl-sn-glycero-3-phosphoethanolamine (n-C14:1) transporter via facilitated diffusion (periplasm), no gene assigned.
- 2-Acyl-sn-glycero-3-phosphoethanolamine (n-C16:0) [periplasm] → 2-Acyl-sn-glycero-3-phosphoethanolamine (n-C16:0) [cytosol]. 2-Acyl-sn-glycero-3-phosphoethanolamine (n-C16:0) transporter via facilitated diffusion (periplasm), no gene assigned.
- 2-Acyl-sn-glycero-3-phosphoethanolamine (n-C16:1) [periplasm] → 2-Acyl-sn-glycero-3-phosphoethanolamine (n-C16:1) [cytosol]. 2-Acyl-sn-glycero-3-phosphoethanolamine (n-C16:1) transporter via facilitated diffusion (periplasm), no gene assigned.
- 2-Acyl-sn-glycero-3-phosphoethanolamine (n-C18:1) [periplasm] → 2-Acyl-sn-glycero-3-phosphoethanolamine (n-C18:1) [cytosol]. 2-Acyl-sn-glycero-3-phosphoethanolamine (n-C18:1) transporter via facilitated diffusion (periplasm), no gene assigned.
- 2-Acyl-sn-glycero-3-phosphoglycerol (n-C12:0) [periplasm] → 2-Acyl-sn-glycero-3-phosphoglycerol (n-C12:0) [cytosol]. 2-Acyl-sn-glycero-3-phosphoglycerol (n-C12:0) transporter via facilitated diffusion (periplasm), no gene assigned.
- 2-Acyl-sn-glycero-3-phosphoglycerol (n-C14:0) [periplasm] → 2-Acyl-sn-glycero-3-phosphoglycerol (n-C14:0) [cytosol]. 2-Acyl-sn-glycero-3-phosphoglycerol (n-C14:0) transporter via facilitated diffusion (periplasm), no gene assigned.
- 2-Acyl-sn-glycero-3-phosphoglycerol (n-C14:1) [periplasm] → 2-Acyl-sn-glycero-3-phosphoglycerol (n-C14:1) [cytosol]. 2-Acyl-sn-glycero-3-phosphoglycerol (n-C14:1) transporter via facilitated diffusion (periplasm), no gene assigned.
- 2-Acyl-sn-glycero-3-phosphoglycerol (n-C16:0) [periplasm] → 2-Acyl-sn-glycero-3-phosphoglycerol (n-C16:0) [cytosol]. 2-Acyl-sn-glycero-3-phosphoglycerol (n-C16:0) transporter via facilitated diffusion (periplasm), no gene assigned.
- 2-Acyl-sn-glycero-3-phosphoglycerol (n-C16:1) [periplasm] → 2-Acyl-sn-glycero-3-phosphoglycerol (n-C16:1) [cytosol]. 2-Acyl-sn-glycero-3-phosphoglycerol (n-C16:1) transporter via facilitated diffusion (periplasm), no gene assigned.
- 2-Acyl-sn-glycero-3-phosphoglycerol (n-C18:0) [periplasm] → 2-Acyl-sn-glycero-3-phosphoglycerol (n-C18:0) [cytosol]. 2-Acyl-sn-glycero-3-phosphoglycerol (n-C18:0) transporter via facilitated diffusion (periplasm), no gene assigned.
- 2-Acyl-sn-glycero-3-phosphoglycerol (n-C18:1) [periplasm] → 2-Acyl-sn-glycero-3-phosphoglycerol (n-C18:1) [cytosol]. 2-Acyl-sn-glycero-3-phosphoglycerol (n-C18:1) transporter via facilitated diffusion (periplasm), no gene assigned.
- H+ [periplasm] + 4-Hydroxyphenylacetate [periplasm] → H+ [cytosol] + 4-Hydroxyphenylacetate [cytosol]. 4 hydroxyphenylacetate transport in via proton symport periplasm, no gene assigned.
- Acetate [periplasm] + H+ [periplasm] ⇌ Acetate [cytosol] + H+ [cytosol]. Acetate reversible transport via proton symport (periplasm), encoded by WP_089415414.1 or WP_089417350.1.
- Acetate [periplasm] + Sodium [periplasm] ⇌ Acetate [cytosol] + Sodium [cytosol]. Na+/Acetate symport (periplasm), encoded by WP_089417350.1 or WP_089418207.1.
- Arsenite [cytosol] + Sodium [periplasm] → Sodium [cytosol] + Arsenite [periplasm]. Arsenite transporter via sodium antiport (periplasm), encoded by WP_089416060.1.
- ATP [cytosol] + H2O [cytosol] + L-Aspartate [periplasm] → ADP [cytosol] + L-Aspartate [cytosol] + H+ [cytosol] + Phosphate [cytosol]. L-aspartate transport via ABC system (periplasm) (EC 3.6.3.21), encoded by WP_089418215.1 and WP_089418217.1 and WP_089418218.1 and WP_089418431.1.
- L-Aspartate [periplasm] + 2 H+ [periplasm] → L-Aspartate [cytosol] + 2 H+ [cytosol]. Aspartate transport via proton symport (2 H) (periplasm), encoded by WP_089415414.1.
- Butyrate (n-C4:0) [periplasm] + H+ [periplasm] ⇌ Butyrate (n-C4:0) [cytosol] + H+ [cytosol]. Butyrate transport via proton symport, reversible (periplasm), encoded by WP_089417350.1.
- Butyrate (n-C4:0) [periplasm] + Sodium [periplasm] → Butyrate (n-C4:0) [cytosol] + Sodium [cytosol]. Butyrate transport via sodium symport (periplasm), encoded by WP_089417350.1.
- H+ [periplasm] + Benzoate [periplasm] → H+ [cytosol] + Benzoate [cytosol]. Benzoate transport in via proton symport (periplasm), encoded by WP_089415414.1.
- ATP [cytosol] + H2O [cytosol] + Calcium [periplasm] → ADP [cytosol] + Calcium [cytosol] + H+ [cytosol] + Phosphate [cytosol]. Calcium transport via ABC system (periplasm) (EC 3.6.3.8), encoded by WP_089417787.1.
- Catechol [periplasm] ⇌ Catechol [cytosol]. Catechol transport via diffusion   periplasm, no gene assigned.
- ATP [cytosol] + H2O [cytosol] + Cys-Gly [periplasm] → ADP [cytosol] + Cys-Gly [cytosol] + H+ [cytosol] + Phosphate [cytosol]. L-Cysteinylglycine (Cys-Gly) transport via ABC system (periplasm), no gene assigned.
- CO2 [periplasm] ⇌ CO2 [cytosol]. CO2 transporter via diffusion (periplasm), spontaneous (no gene).
- L-Carnitine [periplasm] + H+ [periplasm] ⇌ L-Carnitine [cytosol] + H+ [cytosol]. L-carnitine outward transport (H+ antiport), encoded by WP_089418157.1.
- ATP [cytosol] + H2O [cytosol] + Chromate [periplasm] → ADP [cytosol] + H+ [cytosol] + Phosphate [cytosol] + Chromate [cytosol]. Chromate transport via ABC system (periplasm), encoded by WP_089416371.1 and WP_089416372.1 and WP_089416373.1 and WP_089416382.1.
- Ethanol [periplasm] ⇌ Ethanol [cytosol]. Ethanol reversible transport via diffusion (periplasm), spontaneous (no gene).
- ATP [cytosol] + Coenzyme A [cytosol] + H+ [periplasm] + Isobutyrate [periplasm] → AMP [cytosol] + H+ [cytosol] + Diphosphate [cytosol] + Isobutyryl-CoA [cytosol]. Fatty-acid--CoA ligase (isobutanoate transport via vectoral Co-A coupling), no gene assigned.
- GTP [cytosol] + H2O [cytosol] + Fe2+ [periplasm] → Fe2+ [cytosol] + GDP [cytosol] + H+ [cytosol] + Phosphate [cytosol]. Iron (II) transport via ABC system (GTP) (periplasm), encoded by WP_089417927.1.
- GTP [cytosol] + H2O [cytosol] + Fe3+ [periplasm] → Fe3+ [cytosol] + GDP [cytosol] + H+ [cytosol] + Phosphate [cytosol]. Iron (III) transport via ABC system (GTP) (periplasm), encoded by WP_089417927.1.
- ATP [cytosol] + Enterochelin [cytosol] + H2O [cytosol] → ADP [cytosol] + H+ [cytosol] + Phosphate [cytosol] + Enterochelin [periplasm]. Enterochelin transport2 via ABC system periplasm, encoded by WP_089417248.1.
- Enterochelin [cytosol] + H+ [periplasm] → H+ [cytosol] + Enterochelin [periplasm]. Enterochelin transport (secretion), encoded by WP_089418063.1.
- Ferulate [periplasm] ⇌ Ferulate [cytosol]. Ferulate transport via diffusion   periplasm, no gene assigned.
- Fumarate [periplasm] + 2 H+ [periplasm] → Fumarate [cytosol] + 2 H+ [cytosol]. Fumarate transport via proton symport (2 H) (periplasm), encoded by WP_089415414.1.
- ATP [cytosol] + H2O [cytosol] + D-Glucose [periplasm] → ADP [cytosol] + D-Glucose [cytosol] + H+ [cytosol] + Phosphate [cytosol]. D-glucose transport via ABC system (periplasm) (EC 3.6.3.17), encoded by WP_089416872.1 and WP_089416873.1 and WP_089416874.1 and WP_089416875.1.
- D-Glucuronate [periplasm] + H+ [periplasm] ⇌ D-Glucuronate [cytosol] + H+ [cytosol]. D-glucuronate transport via proton symport, reversible (periplasm), no gene assigned.
- ATP [cytosol] + H2O [cytosol] + L-Glutamate [periplasm] → ADP [cytosol] + L-Glutamate [cytosol] + H+ [cytosol] + Phosphate [cytosol]. L-glutamate transport via ABC system (periplasm) (EC 3.6.3.21), encoded by WP_089418215.1 and WP_089418217.1 and WP_089418218.1 and WP_089418431.1.
- Glycine betaine [periplasm] + H+ [periplasm] → Glycine betaine [cytosol] + H+ [cytosol]. Glycine betaine transport via proton symport (periplasm), encoded by WP_089418157.1.
- Phosphate [cytosol] + Glycerol 3-phosphate [periplasm] → Glycerol 3-phosphate [cytosol] + Phosphate [periplasm]. Glycerol-3-phosphate : phosphate antiporter (periplasm), no gene assigned.
- Glycolate [periplasm] + H+ [periplasm] ⇌ Glycolate [cytosol] + H+ [cytosol]. Glycolate transport via proton symport, reversible (periplasm), no gene assigned.
- Glycolate [periplasm] + Sodium [periplasm] → Glycolate [cytosol] + Sodium [cytosol]. Glycolate transport via sodium symport (periplasm), encoded by WP_089418207.1.
- Glycerol [cytosol] ⇌ Glycerol [periplasm]. Glycerol transport via channel (periplasm), spontaneous (no gene).
- ATP [cytosol] + Reduced glutathione [cytosol] + H2O [cytosol] → ADP [cytosol] + H+ [cytosol] + Phosphate [cytosol] + Reduced glutathione [periplasm]. Glutathione export via ABC system (cytoplasm to periplasm), encoded by WP_089417247.1.
- Guanine [periplasm] ⇌ Guanine [cytosol]. Guanine transport via diffusion (periplasm), no gene assigned.
- H2O [periplasm] ⇌ H2O [cytosol]. H2O transport via diffusion (periplasm), spontaneous (no gene).
- H2 [periplasm] ⇌ H2 [cytosol]. Hydrogen transport diffusion (periplasm), spontaneous (no gene).
- ATP [cytosol] + H2O [cytosol] + L-Isoleucine [periplasm] → ADP [cytosol] + H+ [cytosol] + L-Isoleucine [cytosol] + Phosphate [cytosol]. L-isoleucine transport via ABC system (periplasm), encoded by (WP_089416161.1 and WP_089417075.1 and WP_089417187.1 and WP_089417188.1 and WP_089417435.1) or (WP_089416163.1 and WP_089417189.1 and WP_089417778.1 and WP_089417779.1 and WP_089418350.1) or (WP_089417187.1 and WP_089417188.1 and WP_089417189.1 and WP_089417435.1 and WP_089418133.1).
- ATP [cytosol] + H2O [cytosol] + KDO(2)-lipid IV(A) [cytosol] → ADP [cytosol] + H+ [cytosol] + Phosphate [cytosol] + KDO(2)-lipid IV(A) [periplasm]. KDO(2)-lipid IV A transport via ABC system (periplasm), encoded by WP_089417150.1 or WP_089418196.1.
- ATP [cytosol] + H2O [cytosol] + L-Leucine [periplasm] → ADP [cytosol] + H+ [cytosol] + L-Leucine [cytosol] + Phosphate [cytosol]. L-leucine transport via ABC system (periplasm), encoded by (WP_089416162.1 and WP_089417188.1 and WP_089417189.1 and WP_089417779.1) or (WP_089416161.1 and WP_089417075.1 and WP_089417187.1 and WP_089417188.1 and WP_089417435.1) or (WP_089416163.1 and WP_089417189.1 and WP_089417778.1 and WP_089417779.1 and WP_089418350.1) or (WP_089416493.1 and WP_089417187.1 and WP_089417188.1 and WP_089417189.1 and WP_089417435.1) or (WP_089417187.1 and WP_089417188.1 and WP_089417189.1 and WP_089417435.1 and WP_089417779.1) or (WP_089417187.1 and WP_089417188.1 and WP_089417189.1 and WP_089417435.1 and WP_089418133.1).
- L-Lysine [cytosol] + H+ [periplasm] → H+ [cytosol] + L-Lysine [periplasm]. L-lysine transport out via proton antiport (cytoplasm to periplasm), encoded by WP_089416186.1 or WP_089416188.1.
- 2 H+ [periplasm] + D-Malate [periplasm] → 2 H+ [cytosol] + D-Malate [cytosol]. D-Malate transport via proton symport (2 H) (periplasm), encoded by WP_089415414.1.
- 2 H+ [periplasm] + L-Malate [periplasm] → 2 H+ [cytosol] + L-Malate [cytosol]. Malate transport via proton symport (2 H) (periplasm), encoded by WP_089415414.1.
- Methanol [periplasm] ⇌ Methanol [cytosol]. Methanol reversible transport via diffusion (periplasm), spontaneous (no gene).
- Potassium [cytosol] + Ammonium [periplasm] → Ammonium [cytosol] + Potassium [periplasm]. Ammonium transport out via K+ antiport (periplasm), encoded by WP_089415596.1.
- ATP [cytosol] + H2O [cytosol] + Nitrate [periplasm] → ADP [cytosol] + H+ [cytosol] + Nitrate [cytosol] + Phosphate [cytosol]. Nitrate transport via ABC system (periplasm) (EC 3.6.3.26), encoded by WP_089416146.1 and WP_089417986.1.
- 2 H+ [periplasm] + Oxaloacetate [periplasm] → 2 H+ [cytosol] + Oxaloacetate [cytosol]. Oxaloacetate transport via proton symport 2 H  periplasm, encoded by WP_089415414.1.
- 2 H+ [periplasm] + Orotate [periplasm] → 2 H+ [cytosol] + Orotate [cytosol]. Orotate transport via proton symport (2 H) (periplasm), encoded by WP_089415414.1.
- Formate [cytosol] + Oxalate [periplasm] ⇌ Oxalate [cytosol] + Formate [periplasm]. Oxalate:Formate antiporter (periplasm), no gene assigned.
- ATP [cytosol] + H2O [cytosol] + 1,2-didodecanoyl-sn-glycerol 3-phosphate [cytosol] → ADP [cytosol] + H+ [cytosol] + Phosphate [cytosol] + 1,2-didodecanoyl-sn-glycerol 3-phosphate [periplasm]. Phosphatidate transport via ABC system (n-C12:0, periplasm), encoded by WP_089417150.1 or WP_089418196.1.
- ATP [cytosol] + H2O [cytosol] + 1,2-ditetradecanoyl-sn-glycerol 3-phosphate [cytosol] → ADP [cytosol] + H+ [cytosol] + Phosphate [cytosol] + 1,2-ditetradecanoyl-sn-glycerol 3-phosphate [periplasm]. Phosphatidate transport via ABC system (n-C14:0, periplasm), encoded by WP_089417150.1 or WP_089418196.1.
- ATP [cytosol] + H2O [cytosol] + 1,2-ditetradec-7-enoyl-sn-glycerol 3-phosphate [cytosol] → ADP [cytosol] + H+ [cytosol] + Phosphate [cytosol] + 1,2-ditetradec-7-enoyl-sn-glycerol 3-phosphate [periplasm]. Phosphatidate transport via ABC system (n-C14:1, periplasm), encoded by WP_089417150.1 or WP_089418196.1.
- ATP [cytosol] + H2O [cytosol] + 1,2-dihexadecanoyl-sn-glycerol 3-phosphate [cytosol] → ADP [cytosol] + H+ [cytosol] + Phosphate [cytosol] + 1,2-dihexadecanoyl-sn-glycerol 3-phosphate [periplasm]. Phosphatidate transport via ABC system (n-C16:0, periplasm), encoded by WP_089417150.1 or WP_089418196.1.
- ATP [cytosol] + H2O [cytosol] + 1,2-dihexadec-9-enoyl-sn-glycerol 3-phosphate [cytosol] → ADP [cytosol] + H+ [cytosol] + Phosphate [cytosol] + 1,2-dihexadec-9-enoyl-sn-glycerol 3-phosphate [periplasm]. Phosphatidate transport via ABC system (n-C16:1, periplasm), encoded by WP_089417150.1 or WP_089418196.1.
- ATP [cytosol] + H2O [cytosol] + 1,2-dioctadecanoyl-sn-glycerol 3-phosphate [cytosol] → ADP [cytosol] + H+ [cytosol] + Phosphate [cytosol] + 1,2-dioctadecanoyl-sn-glycerol 3-phosphate [periplasm]. Phosphatidate transport via ABC system (n-C18:0, periplasm), encoded by WP_089417150.1 or WP_089418196.1.
- ATP [cytosol] + H2O [cytosol] + 1,2-dioctadec-11-enoyl-sn-glycerol 3-phosphate [cytosol] → ADP [cytosol] + H+ [cytosol] + Phosphate [cytosol] + 1,2-dioctadec-11-enoyl-sn-glycerol 3-phosphate [periplasm]. Phosphatidate transport via ABC system (n-C18:1, periplasm), encoded by WP_089417150.1 or WP_089418196.1.
- Sodium [periplasm] + Phenylacetic acid [periplasm] ⇌ Sodium [cytosol] + Phenylacetic acid [cytosol]. Phenylacetic acid transport via sodium symport MSF, encoded by WP_089418207.1.
- ATP [cytosol] + H2O [cytosol] + Phosphatidylethanolamine (didodecanoyl, n-C12:0) [cytosol] → ADP [cytosol] + H+ [cytosol] + Phosphate [cytosol] + Phosphatidylethanolamine (didodecanoyl, n-C12:0) [periplasm]. Phosphatidylethanolamine transport via ABC system (n-C12:0, periplasm), encoded by WP_089417150.1 or WP_089418196.1.
- ATP [cytosol] + H2O [cytosol] + Phosphatidylethanolamine (ditetradecanoyl, n-C14:0) [cytosol] → ADP [cytosol] + H+ [cytosol] + Phosphate [cytosol] + Phosphatidylethanolamine (ditetradecanoyl, n-C14:0) [periplasm]. Phosphatidylethanolamine transport via ABC system (n-C14:0, periplasm), encoded by WP_089417150.1 or WP_089418196.1.
- ATP [cytosol] + H2O [cytosol] + Phosphatidylethanolamine (ditetradec-7-enoyl, n-C14:1) [cytosol] → ADP [cytosol] + H+ [cytosol] + Phosphate [cytosol] + Phosphatidylethanolamine (ditetradec-7-enoyl, n-C14:1) [periplasm]. Phosphatidylethanolamine transport via ABC system (n-C14:1, periplasm), encoded by WP_089417150.1 or WP_089418196.1.
- ATP [cytosol] + H2O [cytosol] + Phosphatidylethanolamine (dihexadecanoyl, n-C16:0) [cytosol] → ADP [cytosol] + H+ [cytosol] + Phosphate [cytosol] + Phosphatidylethanolamine (dihexadecanoyl, n-C16:0) [periplasm]. Phosphatidylethanolamine transport via ABC system (n-C16:0, periplasm), encoded by WP_089417150.1 or WP_089418196.1.
- ATP [cytosol] + H2O [cytosol] + Phosphatidylethanolamine (dihexadec-9enoyl, n-C16:1) [cytosol] → ADP [cytosol] + H+ [cytosol] + Phosphate [cytosol] + Phosphatidylethanolamine (dihexadec-9enoyl, n-C16:1) [periplasm]. Phosphatidylethanolamine transport via ABC system (n-C16:1, periplasm), encoded by WP_089417150.1 or WP_089418196.1.
- ATP [cytosol] + H2O [cytosol] + Phosphatidylethanolamine (dioctadecanoyl, n-C18:0) [cytosol] → ADP [cytosol] + H+ [cytosol] + Phosphate [cytosol] + Phosphatidylethanolamine (dioctadecanoyl, n-C18:0) [periplasm]. Phosphatidylethanolamine transport via ABC system (n-C18:0, periplasm), encoded by WP_089417150.1 or WP_089418196.1.
- ATP [cytosol] + H2O [cytosol] + Phosphatidylethanolamine (dioctadec-11-enoyl, n-C18:1) [cytosol] → ADP [cytosol] + H+ [cytosol] + Phosphate [cytosol] + Phosphatidylethanolamine (dioctadec-11-enoyl, n-C18:1) [periplasm]. Phosphatidylethanolamine transport via ABC system (n-C18:1, periplasm), encoded by WP_089417150.1 or WP_089418196.1.
- ATP [cytosol] + H2O [cytosol] + Phosphatidylglycerol (didodecanoyl, n-C12:0) [cytosol] → ADP [cytosol] + H+ [cytosol] + Phosphate [cytosol] + Phosphatidylglycerol (didodecanoyl, n-C12:0) [periplasm]. Phosphatidylglycerol transport via ABC system (n-C12:0, periplasm), encoded by WP_089417150.1 or WP_089418196.1.
- ATP [cytosol] + H2O [cytosol] + Phosphatidylglycerol (ditetradecanoyl, n-C14:0) [cytosol] → ADP [cytosol] + H+ [cytosol] + Phosphate [cytosol] + Phosphatidylglycerol (ditetradecanoyl, n-C14:0) [periplasm]. Phosphatidylglycerol transport via ABC system (n-C14:0, periplasm), encoded by WP_089417150.1 or WP_089418196.1.
- ATP [cytosol] + H2O [cytosol] + Phosphatidylglycerol (ditetradec-7-enoyl, n-C14:1) [cytosol] → ADP [cytosol] + H+ [cytosol] + Phosphate [cytosol] + Phosphatidylglycerol (ditetradec-7-enoyl, n-C14:1) [periplasm]. Phosphatidylglycerol transport via ABC system (n-C14:1, periplasm), encoded by WP_089417150.1 or WP_089418196.1.
- ATP [cytosol] + H2O [cytosol] + Phosphatidylglycerol (dihexadecanoyl, n-C16:0) [cytosol] → ADP [cytosol] + H+ [cytosol] + Phosphate [cytosol] + Phosphatidylglycerol (dihexadecanoyl, n-C16:0) [periplasm]. Phosphatidylglycerol transport via ABC system (n-C16:0, periplasm), encoded by WP_089417150.1 or WP_089418196.1.
- ATP [cytosol] + H2O [cytosol] + Phosphatidylglycerol (dihexadec-9-enoyl, n-C16:1) [cytosol] → ADP [cytosol] + H+ [cytosol] + Phosphate [cytosol] + Phosphatidylglycerol (dihexadec-9-enoyl, n-C16:1) [periplasm]. Phosphatidylglycerol transport via ABC system (n-C16:1, periplasm), encoded by WP_089417150.1 or WP_089418196.1.
- ATP [cytosol] + H2O [cytosol] + Phosphatidylglycerol (dioctadecanoyl, n-C18:0) [cytosol] → ADP [cytosol] + H+ [cytosol] + Phosphate [cytosol] + Phosphatidylglycerol (dioctadecanoyl, n-C18:0) [periplasm]. Phosphatidylglycerol transport via ABC system (n-C18:0, periplasm), encoded by WP_089417150.1 or WP_089418196.1.
- ATP [cytosol] + H2O [cytosol] + Phosphatidylglycerol (dioctadec-11-enoyl, n-C18:1) [cytosol] → ADP [cytosol] + H+ [cytosol] + Phosphate [cytosol] + Phosphatidylglycerol (dioctadec-11-enoyl, n-C18:1) [periplasm]. Phosphatidylglycerol transport via ABC system (n-C18:1, periplasm), encoded by WP_089417150.1 or WP_089418196.1.
- ATP [cytosol] + H2O [cytosol] + Phosphatidylglycerophosphate (didodecanoyl, n-C12:0) [cytosol] → ADP [cytosol] + H+ [cytosol] + Phosphate [cytosol] + Phosphatidylglycerophosphate (didodecanoyl, n-C12:0) [periplasm]. Phosphatidylglycerophosphate transport via ABC system (n-C12:0, periplasm), encoded by WP_089417150.1 or WP_089418196.1.
- ATP [cytosol] + H2O [cytosol] + Phosphatidylglycerophosphate (ditetradecanoyl, n-C14:0) [cytosol] → ADP [cytosol] + H+ [cytosol] + Phosphate [cytosol] + Phosphatidylglycerophosphate (ditetradecanoyl, n-C14:0) [periplasm]. Phosphatidylglycerophosphate transport via ABC system (n-C14:0, periplasm), encoded by WP_089417150.1 or WP_089418196.1.
- ATP [cytosol] + H2O [cytosol] + Phosphatidylglycerophosphate (ditetradec-7-enoyl, n-C14:1) [cytosol] → ADP [cytosol] + H+ [cytosol] + Phosphate [cytosol] + Phosphatidylglycerophosphate (ditetradec-7-enoyl, n-C14:1) [periplasm]. Phosphatidylglycerophosphate transport via ABC system (n-C14:1, periplasm), encoded by WP_089417150.1 or WP_089418196.1.
- ATP [cytosol] + H2O [cytosol] + Phosphatidylglycerophosphate (dihexadecanoyl, n-C16:0) [cytosol] → ADP [cytosol] + H+ [cytosol] + Phosphate [cytosol] + Phosphatidylglycerophosphate (dihexadecanoyl, n-C16:0) [periplasm]. Phosphatidylglycerophosphate transport via ABC system (n-C16:0, periplasm), encoded by WP_089417150.1 or WP_089418196.1.
- ATP [cytosol] + H2O [cytosol] + Phosphatidylglycerophosphate (dihexadec-9-enoyl, n-C16:1) [cytosol] → ADP [cytosol] + H+ [cytosol] + Phosphate [cytosol] + Phosphatidylglycerophosphate (dihexadec-9-enoyl, n-C16:1) [periplasm]. Phosphatidylglycerophosphate transport via ABC system (n-C16:1, periplasm), encoded by WP_089417150.1 or WP_089418196.1.
- ATP [cytosol] + H2O [cytosol] + Phosphatidylglycerophosphate (dioctadecanoyl, n-C18:0) [cytosol] → ADP [cytosol] + H+ [cytosol] + Phosphate [cytosol] + Phosphatidylglycerophosphate (dioctadecanoyl, n-C18:0) [periplasm]. Phosphatidylglycerophosphate transport via ABC system (n-C18:0, periplasm), encoded by WP_089417150.1 or WP_089418196.1.
- ATP [cytosol] + H2O [cytosol] + Phosphatidylglycerophosphate (dioctadec-11-enoyl, n-C18:1) [cytosol] → ADP [cytosol] + H+ [cytosol] + Phosphate [cytosol] + Phosphatidylglycerophosphate (dioctadec-11-enoyl, n-C18:1) [periplasm]. Phosphatidylglycerophosphate transport via ABC system (n-C18:1, periplasm), encoded by WP_089417150.1 or WP_089418196.1.
- ATP [cytosol] + H2O [cytosol] + Protoheme [cytosol] → ADP [cytosol] + H+ [cytosol] + Phosphate [cytosol] + Protoheme [periplasm]. Protoheme transport via ABC system (periplasm) (EC 3.6.3.41), encoded by (WP_089416258.1 and WP_089416259.1 and WP_089417965.1) or (WP_089418395.1 and WP_089418396.1 and WP_089418397.1).
- H+ [periplasm] + Propionate (n-C3:0) [periplasm] → H+ [cytosol] + Propionate (n-C3:0) [cytosol]. H+/Propionate symporter (periplasm), encoded by WP_089417350.1.
- Sodium [periplasm] + Propionate (n-C3:0) [periplasm] → Sodium [cytosol] + Propionate (n-C3:0) [cytosol]. Na+/Propionate symporter (periplasm), encoded by WP_089417350.1.
- ATP [cytosol] + H2O [cytosol] + L-Prolinylglycine [periplasm] → ADP [cytosol] + H+ [cytosol] + Phosphate [cytosol] + L-Prolinylglycine [cytosol]. L-Prolinylglycine (Pro-Gly) transport via ABC system (periplasm), no gene assigned.
- H+ [periplasm] + L-Proline [periplasm] ⇌ H+ [cytosol] + L-Proline [cytosol]. L-proline reversible transport via proton symport (periplasm), encoded by WP_089418157.1.
- ATP [cytosol] + H2O [cytosol] + Putrescine [periplasm] → ADP [cytosol] + H+ [cytosol] + Phosphate [cytosol] + Putrescine [cytosol]. Putrescine transport via ABC system (periplasm) (EC 3.6.3.31), encoded by WP_089417704.1 or (WP_089416980.1 and WP_089416981.1 and WP_089416982.1 and WP_089416983.1) or (WP_089416980.1 and WP_089416981.1 and WP_089416982.1 and WP_089416984.1) or (WP_089417704.1 and WP_089417705.1 and WP_089417706.1 and WP_089417707.1).
- P-methyltoluene [periplasm] ⇌ P-methyltoluene [cytosol]. P XYLtpp, no gene assigned.
- H+ [periplasm] + Pyruvate [periplasm] ⇌ H+ [cytosol] + Pyruvate [cytosol]. Pyruvate reversible transport via proton symport (periplasm), encoded by WP_089417350.1.
- Sodium [periplasm] + Pyruvate [periplasm] → Sodium [cytosol] + Pyruvate [cytosol]. Pyruvate transport via sodium symport, encoded by WP_089417350.1.
- ATP [cytosol] + H2O [cytosol] + D-Ribose [periplasm] → ADP [cytosol] + H+ [cytosol] + Phosphate [cytosol] + D-Ribose [cytosol]. D-ribose transport via ABC system (periplasm) (EC 3.6.3.17), encoded by WP_089415369.1.
- ATP [cytosol] + H2O [cytosol] + Salmochelin-S4 [cytosol] → ADP [cytosol] + H+ [cytosol] + Phosphate [cytosol] + Salmochelin-S4 [periplasm]. Salmochelin S4 transport via ABC system periplasm, encoded by WP_089417248.1.
- ATP [cytosol] + H2O [cytosol] + Sulfite [periplasm] → ADP [cytosol] + H+ [cytosol] + Phosphate [cytosol] + Sulfite [cytosol]. Sulfite transport via ABC system (periplasm), encoded by WP_089416371.1 and WP_089416372.1 and WP_089416373.1 and WP_089416382.1.
- ATP [cytosol] + H2O [cytosol] + Spermidine [periplasm] → ADP [cytosol] + H+ [cytosol] + Phosphate [cytosol] + Spermidine [cytosol]. Spermidine transport via ABC system (periplasm) (EC 3.6.3.31), encoded by WP_089417704.1 and WP_089417705.1 and WP_089417706.1 and WP_089417707.1.
- D-tartrate [periplasm] ⇌ D-tartrate [cytosol]. D Tartrate facilitated transport periplasm, no gene assigned.
- ATP [cytosol] + H2O [cytosol] + Taurine [periplasm] → ADP [cytosol] + H+ [cytosol] + Phosphate [cytosol] + Taurine [cytosol]. Taurine transport via ABC system (periplasm) (EC 3.6.3.36), no gene assigned.
- ATP [cytosol] + H2O [cytosol] + L-Threonine [periplasm] → ADP [cytosol] + H+ [cytosol] + Phosphate [cytosol] + L-Threonine [cytosol]. L-threonine transport via ABC system (periplasm), encoded by WP_089417187.1 and WP_089417188.1 and WP_089417189.1 and WP_089417435.1 and WP_089418133.1.
- H+ [periplasm] + 4-Hydroxybenzoate [periplasm] ⇌ 4-Hydroxybenzoate [cytosol] + H+ [cytosol]. UHBZ1t LPAREN pp RPAREN, no gene assigned.
- H+ [periplasm] + Uracil [periplasm] → H+ [cytosol] + Uracil [cytosol]. Uracil transport in via proton symport (periplasm), encoded by WP_089415808.1.
- ATP [cytosol] + H2O [cytosol] + L-Valine [periplasm] → ADP [cytosol] + H+ [cytosol] + Phosphate [cytosol] + L-Valine [cytosol]. L-valine transport via ABC system (periplasm), encoded by (WP_089416161.1 and WP_089417075.1 and WP_089417187.1 and WP_089417188.1 and WP_089417435.1) or (WP_089416163.1 and WP_089417189.1 and WP_089417778.1 and WP_089417779.1 and WP_089418350.1) or (WP_089417187.1 and WP_089417188.1 and WP_089417189.1 and WP_089417435.1 and WP_089418133.1).
- H+ [periplasm] + Vanillin [periplasm] ⇌ H+ [cytosol] + Vanillin [cytosol]. Vanillinproton symport transport, no gene assigned.
- H+ [periplasm] + L-Xylulose [periplasm] → H+ [cytosol] + L-Xylulose [cytosol]. L-xylulose transport in via proton symport (periplasm), encoded by WP_089418234.1 and WP_089418235.1 and WP_089418236.1.
- Agmatine [cytosol] + L-Arginine [periplasm] ⇌ L-Arginine [cytosol] + Agmatine [periplasm]. Arginine/agmatine antiport (periplasm), no gene assigned.
- L-Arginine [cytosol] + H+ [periplasm] → H+ [cytosol] + L-Arginine [periplasm]. L-arginine transport out via proton antiport (cytoplasm to periplasm), encoded by WP_089416186.1.
- H+ [periplasm] + Arsenate [periplasm] ⇌ Arsenate [cytosol] + H+ [cytosol]. Arsenate reversible transport via symport (periplasm), encoded by WP_089417261.1.
- Arsenate [cytosol] + Sodium [periplasm] → Sodium [cytosol] + Arsenate [periplasm]. Arsenate transporter via sodium antiport (periplasm), encoded by WP_089416060.1.
- D-Carnitine [periplasm] + H+ [periplasm] ⇌ D-Carnitine [cytosol] + H+ [cytosol]. D-carnitine outward transport (H+ antiport), encoded by WP_089418157.1.
- D-Carnitine [cytosol] + L-Carnitine [periplasm] → L-Carnitine [cytosol] + D-Carnitine [periplasm]. L-carnitine/D-carnitine antiporter (periplasm), no gene assigned.
- ATP [cytosol] + H2O [cytosol] + L-Cysteine [periplasm] → ADP [cytosol] + L-Cysteine [cytosol] + H+ [cytosol] + Phosphate [cytosol]. L-cysteine uptake via ABC system (periplasm) (EC 3.6.3.21), no gene assigned.
- L-Cysteine [cytosol] → L-Cysteine [periplasm]. L-cysteine export via facilitated transport, encoded by WP_089417299.1.
- H+ [periplasm] + D Arabinose [periplasm] → H+ [cytosol] + D Arabinose [cytosol]. D-arabinose transport via proton symport (periplasm), no gene assigned.
- H+ [periplasm] + D Arabinose [cytosol] → H+ [cytosol] + D Arabinose [periplasm]. D-arabinose transport via proton antiport (periplasm), no gene assigned.
- H+ [cytosol] + Indole [cytosol] → H+ [periplasm] + Indole [periplasm]. Indole transport via proton symport, irreversible (periplasm), encoded by WP_089418379.1 or (WP_089418379.1 and WP_089418380.1) or (WP_089417588.1 and WP_089418379.1 and WP_089418380.1).
- H+ [periplasm] + Indole [periplasm] ⇌ H+ [cytosol] + Indole [cytosol]. Indole transport via proton symport, reversible (periplasm), no gene assigned.
- 2 H+ [periplasm] + Succinate [periplasm] → 2 H+ [cytosol] + Succinate [cytosol]. Succinate transport via proton symport (2 H) (periplasm), encoded by WP_089415414.1.
- Succinate [cytosol] + H+ [periplasm] → H+ [cytosol] + Succinate [periplasm]. Succinate transport out via proton antiport (periplasm), no gene assigned.